Glutamine biosynthesis in Allochromatium vinosum DSM 180

Genome GCF_000025485.1 (Gammaproteobacteria); 5 of 6 orthologous groups present.

- GlnA, Glutamine synthetase (COG0174; EC 6.3.1.2): ALVIN_RS14965 (WP_012972166.1, 467 aa)
- GltB1, Glutamate synthase domain 1 (COG0067; EC 1.4.1.13): ALVIN_RS00165 (WP_012969281.1, 1551 aa)
- GltB2, Glutamate synthase domain 2 (COG0069; EC 1.4.1.13): ALVIN_RS00165 (WP_012969281.1, 1551 aa)
- GltB3, Glutamate synthase domain 3 (COG0070; EC 1.4.1.13): ALVIN_RS00165 (WP_012969281.1, 1551 aa)
- GltD, NADPH-dependent glutamate synthase small chain (COG0493; EC 1.4.1.13): ALVIN_RS00160 (WP_012969280.1, 488 aa), ALVIN_RS06220 (WP_012970472.1, 654 aa)
Not found in this genome: GdhA (COG0334)
